AGORA2 Clostridium saudiense JCC: Propanoate metabolism
Organism: Clostridium saudiense JCC
4 reactions and 6 genes.

- Acetoacetate + ATP + CoA => Acetoacetyl-CoA + AMP + Diphosphate in the cytosol. Acetoacetyl Coenzyme A:Acetate Coa-Transferase (EC 6.2.1.16), encoded by Clostridium_saudiense_JCC.RAST.CDS.2315 and unknown gene. Rhea 16120; KEGG R01357; MetaNetX MNXR95136.
- 2-Oxobutanoate + CoA => Formate + Propanoyl-CoA in the cytosol. 2-Oxobutanoate formate lyase (EC 2.3.1.54), encoded by Clostridium_saudiense_JCC.RAST.CDS.903 or Clostridium_saudiense_JCC.RAST.CDS.2672. MetaNetX MNXR3938.
- phosphate + Propanoyl-CoA => CoA + Propanoyl phosphate in the cytosol. Phosphate acetyltransferase (EC 2.3.1.8), encoded by Clostridium_saudiense_JCC.RAST.CDS.1322. MetaNetX MNXR4501.
- ADP + Propanoyl phosphate <=> ATP + Propionate in the cytosol. Propionate kinase (EC 2.7.2.1), encoded by Clostridium_saudiense_JCC.RAST.CDS.1686 or Clostridium_saudiense_JCC.RAST.CDS.1321. MetaNetX MNXR4375.